Monobactam biosynthesis - Bradyrhizobium canariense
KEGG pathway bcan00261
Organism: Bradyrhizobium canariense (Prokaryotes > Bacteria > Alphaproteobacteria > Bradyrhizobium)
Genes are placed on KEGG's reference pathway by orthology. The organism may not use every step.
Class: Metabolism > Biosynthesis of other secondary metabolites

Reactions
  L-Aspartate => 4-Phospho-L-aspartate. ATP + L-Aspartate <=> ADP + 4-Phospho-L-aspartate (R00480, EC 2.7.2.4). Catalysed by aspartate kinase: BcanWSM471_02825.
  Sulfate => Adenylyl sulfate. ATP + Sulfate <=> Diphosphate + Adenylyl sulfate (R00529, EC 2.7.7.4). Catalysed by bifunctional enzyme CysN/CysC: cysC (BcanWSM471_06170), cysN (BcanWSM471_26655); sulfate adenylyltransferase subunit 2: BcanWSM471_06175, cysD (BcanWSM471_26650).
  Pyruvate + L-Aspartate 4-semialdehyde => (2S,4S)-4-Hydroxy-2,3,4,5-tetrahydrodipicolinate. L-Aspartate 4-semialdehyde + Pyruvate <=> (2S,4S)-4-Hydroxy-2,3,4,5-tetrahydrodipicolinate + H2O (R10147, EC 4.3.3.7). Catalysed by 4-hydroxy-tetrahydrodipicolinate synthase: BcanWSM471_22305, dapA (BcanWSM471_22610), BcanWSM471_23595, BcanWSM471_31950, BcanWSM471_32340, BcanWSM471_35005.
  (2S,4S)-4-Hydroxy-2,3,4,5-tetrahydrodipicolinate => 2,3,4,5-Tetrahydrodipicolinate. 2,3,4,5-Tetrahydrodipicolinate + NAD+ + H2O <=> (2S,4S)-4-Hydroxy-2,3,4,5-tetrahydrodipicolinate + NADH + H+ (R04198, EC 1.17.1.8). Catalysed by 4-hydroxy-tetrahydrodipicolinate reductase: dapB (BcanWSM471_00945).
  (2S,4S)-4-Hydroxy-2,3,4,5-tetrahydrodipicolinate => 2,3,4,5-Tetrahydrodipicolinate. 2,3,4,5-Tetrahydrodipicolinate + NADP+ + H2O <=> (2S,4S)-4-Hydroxy-2,3,4,5-tetrahydrodipicolinate + NADPH + H+ (R04199, EC 1.17.1.8). Catalysed by 4-hydroxy-tetrahydrodipicolinate reductase: dapB.

Other genes on the map
  BcanWSM471_01830: aspartate-semialdehyde dehydrogenase [K00133; EC 1.2.1.11]
  BcanWSM471_21020: aspartate-semialdehyde dehydrogenase [K00133; EC 1.2.1.11]
